Pentose phosphate pathway in Nostoc piscinale CENA21

Class: Carbohydrate degradation. Proteins placed by automatic annotation (unreviewed entries).

Sub-pathway: D-ribose 5-phosphate from D-ribulose 5-phosphate (non-oxidative stage)
Step 1 of 1: ribose-5-phosphate isomerase (EC 5.3.1.6). Genes: rpiA (ACX27_17760, A0A0M4TVX2)
  aldehydo-D-ribose 5-phosphate = D-ribulose 5-phosphate [RHEA:14657]

Sub-pathway: D-glyceraldehyde 3-phosphate and beta-D-fructose 6-phosphate from D-ribose 5-phosphate and D-xylulose 5-phosphate (non-oxidative stage)
Step 2 of 3: transaldolase (EC 2.2.1.2). Genes: tal (ACX27_07065, A0A0M3V4S7), tal (ACX27_16955, A0A0M5MH95)
  D-sedoheptulose 7-phosphate + D-glyceraldehyde 3-phosphate = D-erythrose 4-phosphate + beta-D-fructose 6-phosphate [RHEA:17053]

Sub-pathway: D-ribulose 5-phosphate from D-glucose 6-phosphate (oxidative stage)
Step 1 of 3: glucose-6-phosphate dehydrogenase (NADP(+)) (EC 1.1.1.49); glucose-6-phosphate dehydrogenase [NAD(P)(+)] (EC 1.1.1.363). Genes: zwf (ACX27_24700, A0A0M3V6E7), zwf (ACX27_07060, A0A0M5MGF6)
  D-glucose 6-phosphate + NADP(+) = 6-phospho-D-glucono-1,5-lactone + NADPH + H(+) [RHEA:15841]
Step 2 of 3: 6-phosphogluconolactonase (EC 3.1.1.31). Genes: pgl (ACX27_25635, A0A0M3V6D0)
  6-phospho-D-glucono-1,5-lactone + H2O = 6-phospho-D-gluconate + H(+) [RHEA:12556]
Step 3 of 3: phosphogluconate dehydrogenase (NADP(+)-dependent, decarboxylating) (EC 1.1.1.44). Genes: ACX27_29945 (A0A0M4T6I4)
  6-phospho-D-gluconate + NADP(+) = D-ribulose 5-phosphate + CO2 + NADPH [RHEA:10116]
